Organism: Leptolyngbya iicbica LK. Proteins placed by automatic annotation (unreviewed entries).

Sub-pathway: D-fructose 6-phosphate from N-acetylneuraminate
Step 3 of 5: N-acylglucosamine-6-phosphate 2-epimerase (EC 5.1.3.9). Genes: nanE (DYY88_15050, A0A4Q7E5Z9)
  an N-acyl-D-glucosamine 6-phosphate = an N-acyl-D-mannosamine 6-phosphate [RHEA:23932]

Pathway: N-acetylneuraminate degradation (amino-sugar metabolism) in Leptolyngbya iicbica LK.
